Pathway: Sulfur relay system - Treponema pedis
KEGG pathway tped04122
Organism: Treponema pedis (Prokaryotes > Bacteria > Spirochaetota > Treponema)
The steps and any description are KEGG's general ones. This genome's genes are matched to them by orthology.
Class: Genetic Information Processing > Folding, sorting and degradation

Ubiquitin and ubiquitin-like proteins (Ubls) are signalling messengers that control many cellular functions, such as cell proliferation, apoptosis, and DNA repair. It is suggested that Ub-protein modification evolved from prokaryotic sulfurtransfer systems. Molybdenum cofactor (Moco) and thiamin are sulfur-containing cofactors whose biosynthesis includes a key sulfur transfer step that uses unique sulfur carrier proteins, MoaD and ThiS. Ubiquitin, MoaD, and ThiS are all structurally related proteins whose C-termini are activated through adenylation by homologous E1-like enzymes. s2T biosynthesis may share similar chemistry with Moco and thiamin synthesis. In Saccharomyces cerevisiae, Urm1 and Uba4 function as part of a ubl protein conjugation system, though they have sequence homology to bacterial sulfur-transfer enzymes and the ability to function in sulfur transfer.

## Interactions and regulation (reference wiring, genes placed by orthology)
* TPE_0490 [iscS] activates TPE_0930 [tusA].
* cfa/TPE_1769 [ynjE] is linked to TPE_0490 [iscS] (relation type not given).
* TPE_0490 [iscS] activates thiI.

## Genes
* TPE_0490: class-V aminotransferase [K04487; EC 2.8.1.7]
* TPE_0930: SirA-like domain-containing protein [K04085; EC 2.8.1.-]
* trmU (TPE_2500): tRNA (5-methylaminomethyl-2-thiouridylate)-methyltransferase [K00566; EC 2.8.1.13]
* cfa (TPE_1854): thiosulfate sulfurtransferase [K21028; EC 2.8.1.11]
* TPE_1769: rhodanese domain-containing protein [K21028; EC 2.8.1.11]
* thiI (TPE_0534): thiamine biosynthesis protein ThiI [K03151; EC 2.8.1.4]
